A pathway in Pan troglodytes.

How the pathway is wired:
- YWHAE binds NDEL1 {P} (PMID 12796778, 31901078)
- YWHAE binds YWHAE (PMID 26172220)
- YWHAE binds YWHAE:YWHAG complex (PMID 26172220)
- YWHAE binds YWHAE:YWHAH complex (PMID 26172220)
- YWHAE binds YWHAE:YWHAQ complex (PMID 26172220)
- YWHAE binds YWHAE:YWHAZ complex (PMID 26172220)
- YWHAE inhibits [Apoptosis] (PMID 31001932, 34107979)
- YWHAE binds DISC1 (PMID 18658164, 21195721)
- NDEL1 {P} leads to NDEL1 (catalysed by PPP2CA (itself inhibited by YWHAE); PMID 35053800)
- NDEL1 {P} binds DISC1 (PMID 18658164, 21195721)
- NDEL1 {P} binds DYNC1H1 (PMID 20688183)
- NDEL1 {P} binds PAFAH1B1 (PMID 35053800)
- NDEL1 is converted to NDEL1 {P} (catalysed by CDK5; PMID 12796778, 31901078)
- DISC1 binds NDEL1 {P} (PMID 29103808)
- DYNC1H1 leads to promote dynein motor function (PMID 20688183)
- promote dynein motor function leads to nuclear movement and migration (during neuronal development) (PMID 11274050)
- PAFAH1B1 binds Cytoplasmic dynein complex (PMID 11274050, 35053800)
- Cytoplasmic dynein complex binds DCTN1:DCTN2:DCTN3:DCTN4:DCTN5:DCTN6 complex (PMID 11274050, 35053800)
- DCTN1:DCTN2:DCTN3:DCTN4:DCTN5:DCTN6 complex leads to Microtubule mediated migration (PMID 11274050, 35053800)
- YWHAE:YWHAG complex binds TH (PMID 26172220, 24947669)
- YWHAE:YWHAH complex binds TH (PMID 26172220, 24947669)
- YWHAE:YWHAQ complex binds TH (PMID 26172220, 24947669)
- YWHAE:YWHAZ complex binds TH (PMID 26172220, 24947669)
- YWHAE:YWHAB complex binds TH (PMID 26172220, 24947669)
- Tyrosine is converted to L-Dopa (catalysed by TH; PMID 31906250, 35456994)
- L-Dopa is converted to Dopamine (catalysed by DDC; PMID 31906250, 35456994)
- Dopamine is converted to Noradrenaline (catalysed by DBH; PMID 5135722, 26172220)

Members (21): DBH, NDEL1, YWHAE, YWHAB, CDK5, DDC, PAFAH1B1, TH, DCTN1, DISC1, DYNC1H1, YWHAG, YWHAH, YWHAZ, YWHAQ, PPP2CA, DCTN2, DCTN3, DCTN4, DCTN5, DCTN6

Compounds: Tyrosine (ChEBI 18186), Dopamine (ChEBI 18243), Noradrenaline (ChEBI 33569), L-Dopa (ChEBI 15765)

Pathway name: 17p13.3 (YWHAE) copy number variation
Pan troglodytes pathway, WikiPathways WP5376
This pathway was inferred from Homo sapiens pathway WP5376.gpml (WP5376_r140825) with a 100.0% conversion rate.
Classified as: disease pathway; Miller-Dieker lissencephaly syndrome

The 17p13.3 deletion or duplication ranging from chr17:1250000 to chr17:1300000, affects YWHAE gene. The YWHAE gene plays a role in a lot of different processes and is closely related to many diseases.

Linked pathways: Apoptosis
Diagram labels: Legend; Data node for a protein coding gene or its corresponding protein; GeneProduct; Metabolite; Data node for a metabolite; Data node for pathway; pathway; Monoaminergic terminal; complex; Data node for complex; Data node for hosphorylated protein; MIM-binding of compound to another; MIM-conversion of a compound to another; MIM-catalysis of a compound by an enzyme; MIM-inhibition of a compound's function or a process
Notes on components:
- NDEL1 {P}: By binding to phosphorylated NUDEL, YWHAE prevents dephosphorylation of phosphorylated NUDEL by PP2A
- TH: tyrosine hydroxylase
- NDEL1: By binding to phosphorylated NUDEL, YWHAE prevents dephosphorylation of phosphorylated NUDEL by PP2A
References:
- Li X et al. (2021) YWHAE as an HE4 interacting protein can influence the malignant behaviour of ovarian cancer by regulating the PI3K/AKT and MAPK pathways. Cancer Cell Int. PMID 34107979
- Toyo-oka K et al. (2003) 14-3-3epsilon is important for neuronal migration by binding to NUDEL: a molecular explanation for Miller-Dieker syndrome. Nat Genet. PMID 12796778
- Chagraoui A et al. (2019) L-DOPA in Parkinson's Disease: Looking at the "False" Neurotransmitters and Their Meaning. Int J Mol Sci. PMID 31906250
- Kleppe R et al. (2014) Phosphorylation dependence and stoichiometry of the complex formed by tyrosine hydroxylase and 14-3-3γ. Mol Cell Proteomics. PMID 24947669
- Ye F et al. (2017) DISC1 Regulates Neurogenesis via Modulating Kinetochore Attachment of Ndel1/Nde1 during Mitosis. Neuron. PMID 29103808
- Nagatsu T et al. (2022) Neuromelanin in Parkinson's Disease: Tyrosine Hydroxylase and Tyrosinase. Int J Mol Sci. PMID 35456994
- Bradshaw NJ et al. (2012) DISC1-binding proteins in neural development, signalling and schizophrenia. Neuropharmacology. PMID 21195721
- Ikeda M et al. (2008) Identification of YWHAE, a gene encoding 14-3-3epsilon, as a possible susceptibility gene for schizophrenia. Hum Mol Genet. PMID 18658164
- Liu X et al. (2021) Responsible Genes for Neuronal Migration in the Chromosome 17p13.3: Beyond Pafah1b1(Lis1), Crk and Ywhae(14-3-3ε). Brain Sci. PMID 35053800
- Yang YF et al. (2019) YWHAE promotes proliferation, metastasis, and chemoresistance in breast cancer cells. Kaohsiung J Med Sci. PMID 31001932
- Weinshilboum RM et al. (1971) Proportional release of norepinephrine and dopamine- -hydroxylase from sympathetic nerves. Science. PMID 5135722
- Wynshaw-Boris A et al. (2010) Lissencephaly: mechanistic insights from animal models and potential therapeutic strategies. Semin Cell Dev Biol. PMID 20688183
- . PMID 31901078
- Jacobsen KK et al. (2015) Epistatic and gene wide effects in YWHA and aromatic amino hydroxylase genes across ADHD and other common neuropsychiatric disorders: Association with YWHAE. Am J Med Genet B Neuropsychiatr Genet. PMID 26172220
- Wynshaw-Boris A et al. (2001) LIS1 and dynein motor function in neuronal migration and development. Genes Dev. PMID 11274050